UMP biosynthesis via salvage pathway in Pseudomonas laurentiana

Class: Pyrimidine metabolism. Proteins placed by automatic annotation (unreviewed entries).

Sub-pathway: UMP from uracil
Step 1 of 1: uracil phosphoribosyltransferase (EC 2.4.2.9). Genes: upp (G3O07_19580, A0A6I5RVL2)
  UMP + diphosphate = 5-phospho-alpha-D-ribose 1-diphosphate + uracil [RHEA:13017]
